Gluconeogenesis in Mesorhizobium atlanticum

Class: Carbohydrate biosynthesis. Proteins placed by automatic annotation (unreviewed entries).

Member: glucose-6-phosphate isomerase (EC 5.3.1.9). Genes: pgi (DPM35_15360, A0A330GV04)
  alpha-D-glucose 6-phosphate = beta-D-fructose 6-phosphate [RHEA:11816]
Member: triose-phosphate isomerase (EC 5.3.1.1). Genes: tpiA (DPM35_21615, A0A330GM87)
  D-glyceraldehyde 3-phosphate = dihydroxyacetone phosphate [RHEA:18585]
Member: phosphoenolpyruvate carboxykinase (ATP) (EC 4.1.1.49). Genes: pckA (DPM35_20370, A0A330GZB2)
  oxaloacetate + ATP = phosphoenolpyruvate + ADP + CO2 [RHEA:18617]
Member: pyruvate carboxylase (EC 6.4.1.1). Genes: pyc (DPM35_24300, A0A330GMD1)
  hydrogencarbonate + pyruvate + ATP = oxaloacetate + ADP + phosphate + H(+) [RHEA:20844]
